One subsystem of Path2Models BMID000000142791, a genome-scale metabolic model of Natrinema sp. (strain J7-2): 15 reactions and 12 genes.
The model assigns no subsystems; reactions are grouped by the KEGG pathway of their KEGG reaction, so a group may be only a fragment of its pathway. Arrows are two-way because the pipeline did not curate directions.

- fumarate(2-) ⇌ maleate(2-) in the intracellular. Maleate cis-trans-isomerase (EC 5.2.1.1), encoded by NJ7G_2903. KEGG R01087.
- H(+) + hydrogen peroxide + Iminoaspartate ⇌ dioxygen + L-aspartate(1-) in the intracellular. L-aspartate:oxygen oxidoreductase (EC 1.4.3.16), encoded by NJ7G_0685. KEGG R00481.
- H(+) + H(+) + Iminoaspartate + NADPH ⇌ L-aspartate(1-) + NADP(+) in the intracellular. L-aspartate:NADP+ oxidoreductase (deaminating) (EC 1.4.1.21), encoded by NJ7G_0685. KEGG R07407.
- H(+) + H(+) + NADH(2-) + Iminoaspartate ⇌ L-aspartate(1-) + NAD(+) in the intracellular. L-aspartate:NAD+ oxidoreductase (deaminating) (EC 1.4.1.21), encoded by NJ7G_0685. KEGG R07410.
- H(+) + diphosphate(3-) + AMP + NAD(+) ⇌ NH4(+) + ATP + deamido-NAD(2-) in the intracellular. deamido-NAD+:ammonia ligase (AMP-forming) (EC 6.3.1.5, 6.3.5.1), encoded by NJ7G_0679 or NJ7G_2820. KEGG R00189.
- H(+) + nicotinate beta-D-ribonucleotide + ATP ⇌ diphosphate(3-) + deamido-NAD(2-) in the intracellular. ATP:nicotinamide-nucleotide adenylyltransferase (EC 2.7.7.1, 2.7.7.18), encoded by NJ7G_4033. KEGG R03005.
- H2O + ATP + deamido-NAD(2-) + L-glutamine zwitterion ⇌ H(+) + diphosphate(3-) + AMP + NAD(+) + L-glutamate in the intracellular. Deamido-NAD+:L-glutamine amido-ligase (AMP-forming) (EC 6.3.1.5, 6.3.5.1), encoded by NJ7G_0679 or NJ7G_2820. KEGG R00257.
- H(+) + ATP + beta-nicotinamide D-ribonucleotide ⇌ diphosphate(3-) + NAD(+) in the intracellular. ATP:nicotinamide-nucleotide adenylyltransferase (EC 2.7.7.1, 2.7.7.18), encoded by NJ7G_4033. KEGG R00137.
- H(+) + NADP(+) + ADP ⇌ ATP + NAD(+) in the intracellular. ATP:NAD+ 2'-phosphotransferase (EC 2.7.1.23), encoded by NJ7G_0669 or NJ7G_3250. KEGG R00104.
- NADPH + NAD(+) ⇌ NADH(2-) + NADP(+) in the intracellular. NADPH:NAD+ oxidoreductase (EC 1.6.1.1, 1.6.1.2), encoded by NJ7G_0669 or NJ7G_3250. KEGG R00112.
- 2 H(+) + 5-phosphoribosyl diphosphate + quinolinate(2-) ⇌ diphosphate(3-) + CO(2) + nicotinate beta-D-ribonucleotide in the intracellular. Nicotinate-nucleotide:pyrophosphate phosphoribosyltransferase (carboxylating) (EC 2.4.2.19), encoded by NJ7G_0686. KEGG R03348.
- nicotinate beta-D-ribonucleotide + H2O ⇌ beta-D-ribosylnicotinate + phosphate in the intracellular. Nicotinate D-ribonucleotide phosphohydrolase (EC 3.1.3.5), encoded by NJ7G_3169 or NJ7G_3762. KEGG R03346.
- H(+) + nicotinate + 5-phosphoribosyl diphosphate ⇌ diphosphate(3-) + nicotinate beta-D-ribonucleotide in the intracellular. Nicotinate D-ribonucleotide:diphosphate phosphoribosyltransferase (EC 2.4.2.11), encoded by NJ7G_0698. KEGG R01724.
- Iminoaspartate + glycerone phosphate ⇌ 2 H2O + quinolinate(2-) + phosphate in the intracellular. glycerone phosphate:iminosuccinate alkyltransferase (cyclizing) (EC 2.5.1.72), encoded by NJ7G_0684. KEGG R04292.
- H2O + beta-nicotinamide D-ribonucleotide ⇌ beta-nicotinamide D-riboside + phosphate in the intracellular. Nicotinamide ribonucleotide phosphohydrolase (EC 3.1.3.5), encoded by NJ7G_3169 or NJ7G_3762. KEGG R02323.

Genes: NJ7G_2903, NJ7G_0685, NJ7G_0684, NJ7G_0686, NJ7G_3169, NJ7G_3762, NJ7G_4033, NJ7G_0679, NJ7G_2820, NJ7G_0698, NJ7G_0669, NJ7G_3250

Subsystem: Nicotinate and nicotinamide metabolism